MapMan bin: Solute transport > channels > MCU calcium uniporter complex > MCU channel component
Species: Ostreococcus lucimarinus
Database: MapMan bin assignment (Mercator4 X4, Ensembl Plants 39)
Identifier: 24.3.15.1
Parent bin: Solute transport > channels > MCU calcium uniporter complex

Genes assigned to this bin (1):
- OSTLU_26049 (predicted protein)
